A KEGG organism pathway
Organism: Acidilobus saccharovorans (Prokaryotes > Archaea > Thermoproteota > Acidilobus)
Derived from the reference map by orthology, which does not show that the pathway is active here.
Only part of this genome's gene assignments is listed here.

## Reactions
Nicotinate D-ribonucleotide <=> Deamino-NAD+. ATP + Nicotinate D-ribonucleotide <=> Diphosphate + Deamino-NAD+ (R03005, EC 2.7.7.1). Catalysed by nicotinamide-nucleotide adenylyltransferase: ASAC_0188, ASAC_0280.
Deamino-NAD+ => NAD+. ATP + Deamino-NAD+ + Ammonia <=> AMP + Diphosphate + NAD+ (R00189, EC 6.3.1.5). Catalysed by NAD+ synthase: ASAC_0274.
Nicotinate D-ribonucleotide <=> Nicotinate. Nicotinate D-ribonucleotide + Diphosphate + ADP + Orthophosphate <=> Nicotinate + 5-Phospho-alpha-D-ribose 1-diphosphate + ATP + H2O + H+ (R01724, EC 6.3.4.21). Catalysed by nicotinate phosphoribosyltransferase: ASAC_1158.
Nicotinate D-ribonucleotide => Nicotinate D-ribonucleoside. Nicotinate D-ribonucleotide + H2O <=> Nicotinate D-ribonucleoside + Orthophosphate (R03346, EC 3.1.3.5). Catalysed by 5'/3'-nucleotidase: ASAC_1255.
Nicotinamide D-ribonucleotide <=> NAD+. ATP + Nicotinamide D-ribonucleotide <=> Diphosphate + NAD+ (R00137, EC 2.7.7.1). Catalysed by nicotinamide-nucleotide adenylyltransferase: ASAC_0188, ASAC_0280.
NAD+ => NADP+. ATP + NAD+ <=> ADP + NADP+ (R00104, EC 2.7.1.23). Catalysed by NAD+ kinase: ASAC_0398.
NAD+ => Nicotinamide. NAD+ + Histone N6-acetyl-L-lysine + H2O <=> Nicotinamide + Histone-L-lysine + O-Acetyl-ADP-ribose + H+ (R10633, EC 2.3.1.286). Catalysed by NAD-dependent protein deacetylase/lipoamidase: ASAC_0092.
NAD+ => Nicotinamide. NAD+ + Protein N6-acetyl-L-lysine + H2O <=> Nicotinamide + Protein lysine + O-Acetyl-ADP-ribose + H+ (R10634, EC 2.3.1.286). Catalysed by NAD-dependent protein deacetylase/lipoamidase: ASAC_0092.
Nicotinamide D-ribonucleotide => Nicotinamide-beta-riboside. Nicotinamide D-ribonucleotide + H2O <=> Nicotinamide-beta-riboside + Orthophosphate (R02323, EC 3.1.3.5). Catalysed by 5'/3'-nucleotidase: ASAC_1255.

This pathway is Nicotinate and nicotinamide metabolism - Acidilobus saccharovorans.
KEGG pathway asc00760
Class: Metabolism > Metabolism of cofactors and vitamins
